L-phenylalanine biosynthesis in Candidatus Pelagibacter ubique HTCC1062

Class: Amino-acid biosynthesis. Proteins placed by automatic annotation (unreviewed entries).

Sub-pathway: phenylpyruvate from prephenate
Step 1 of 1: prephenate dehydratase (EC 4.2.1.51). Genes: pheA (SAR11_0506, Q4FNB1)
  prephenate + H(+) = 3-phenylpyruvate + CO2 + H2O [RHEA:21648]
